A KEGG organism pathway
Organism: Streptomyces secundicynarae (Prokaryotes > Bacteria > Actinomycetota > Streptomyces)
Derived from the reference map by orthology, which does not show that the pathway is active here.
Only part of this genome's gene assignments is listed here.

[Reactions]
- Dimethylallyl diphosphate + Isopentenyl diphosphate <=> Diphosphate + Geranyl diphosphate (R01658, EC 2.5.1.1). Catalysed by geranylgeranyl diphosphate synthase, type I: ABZO29_08365.
- Geranyl diphosphate + Isopentenyl diphosphate <=> Diphosphate + trans,trans-Farnesyl diphosphate (R02003, EC 2.5.1.10). Catalysed by geranylgeranyl diphosphate synthase, type I: ABZO29_08365.
- trans,trans-Farnesyl diphosphate + Isopentenyl diphosphate <=> Diphosphate + Geranylgeranyl diphosphate (R02061, EC 2.5.1.29). Catalysed by geranylgeranyl diphosphate synthase, type I: ABZO29_08365.

Name of this pathway: Biosynthesis of various other secondary metabolites - Streptomyces secundicynarae
KEGG pathway ssec00997
Class: Metabolism > Biosynthesis of other secondary metabolites
